Glutathione biosynthesis in Janthinobacterium psychrotolerans

Class: Sulfur metabolism. Proteins placed by automatic annotation (unreviewed entries).

Sub-pathway: glutathione from L-cysteine and L-glutamate
Step 1 of 2: glutamate--cysteine ligase (EC 6.3.2.2). Genes: gshA (ASR47_101034, A0A1A7C3Y9)
  L-cysteine + L-glutamate + ATP = gamma-L-glutamyl-L-cysteine + ADP + phosphate + H(+) [RHEA:13285]
Step 2 of 2: glutathione synthase (EC 6.3.2.3). Genes: gshB (ASR47_100812, A0A1A7BZM5)
  gamma-L-glutamyl-L-cysteine + glycine + ATP = glutathione + ADP + phosphate + H(+) [RHEA:13557]
